Complex: Predicted complex ASPSCR1-KCTD1-KCTD3-SHKBP1
Organism: Homo sapiens
Complex Portal accession: CPX-11283

Components:
1. KCTD1 (BTB/POZ domain-containing protein KCTD1, UniProt Q719H9)
2. SHKBP1 (SH3KBP1-binding protein 1, UniProt Q8TBC3)
3. ASPSCR1 (Tether containing UBX domain for GLUT4, UniProt Q9BZE9)
4. KCTD3 (BTB/POZ domain-containing protein KCTD3, UniProt Q9Y597)

hu.MAP: huMAP3_04800.1
Evidence: machine learning method evidence used in automatic assertion (ECO:0008004)